Organism: Aspergillus ochraceoroseus. Proteins placed by automatic annotation (unreviewed entries).

Member: phosphatidylethanolamine N-methyltransferase (EC 2.1.1.17). Genes: AOCH_006846 (A0A0F8UY69)
  a 1,2-diacyl-sn-glycero-3-phosphoethanolamine + S-adenosyl-L-methionine = a 1,2-diacyl-sn-glycero-3-phospho-N-methylethanolamine + S-adenosyl-L-homocysteine + H(+) [RHEA:11164]
Other members. Genes: AOCH_006087 (A0A0F8X6C3)

Pathway: phosphatidylcholine biosynthesis (phospholipid metabolism) in Aspergillus ochraceoroseus.
